# Sulfur metabolism - Burkholderia stagnalis
KEGG pathway bstg00920
Organism: Burkholderia stagnalis (Prokaryotes > Bacteria > Betaproteobacteria > Burkholderia)
Projected from a reference pathway through KEGG orthologs, so not all of it need apply to this organism.
Class: Metabolism > Energy metabolism

Sulfur is an essential element for life and the metabolism of organic sulfur compounds plays an important role in the global sulfur cycle. Sulfur occurs in various oxidation states ranging from +6 in sulfate to -2 in sulfide (H2S). Sulfate reduction can occur in both an energy consuming assimilatory pathway and an energy producing dissimilatory pathway. The assimilatory pathway, which is found in a wide range of organisms, produces reduced sulfur compounds for the biosynthesis of S-containing amino acids and does not lead to direct excretion of sulfide. In the dissimilatory pathway, which is restricted to obligatory anaerobic bacterial and archaeal lineages, sulfate (or sulfur) is the terminal electron acceptor of the respiratory chain producing large quantities of inorganic sulfide. Both pathways start from the activation of sulfate by reaction with ATP to form adenylyl sulfate (APS). In the assimilatory pathway APS is converted to 3'-phosphoadenylyl sulfate (PAPS) and then reduced to sulfite, and sulfite is further reduced to sulfide by the assimilatory sulfite reductase. In the dissimilatory pathway APS is directly reduced to sulfite, and sulfite is further reduced to sulfide by the dissimilatory sulfite reductase. The capacity for oxidation of sulfur is quite widespread among bacteria and archaea, comprising phototrophs and chemolithoautotrophs. The SOX (sulfur-oxidation) system is a well-known sulfur oxidation pathway and is found in both photosynthetic and non-photosynthetic sulfur-oxidizing bacteria. Green sulfur bacteria and purple sulfur bacteria carry out anoxygenic photosynthesis with reduced sulfur compounds such as sulfide and elemental sulfur, as well as thiosulfate (in some species with the SOX system), as the electron donor for photoautotrophic growth. In some chemolithoautotrophic sulfur oxidizers (such as Thiobacillus denitrificans), it has been suggested that dissimilatory sulfur reduction enzymes operate in the reverse direction, forming a sulfur oxidation pathway from sulfite to APS and then to sulfate.

## Assimilatory sulfate reduction, sulfate => H2S (module M00176, complete in this genome)
1) Sulfate <=> Adenylyl sulfate. ATP + Sulfate <=> Diphosphate + Adenylyl sulfate (R00529, EC 2.7.7.4). Catalysed by sulfate adenylyltransferase subunit 1: WT74_13230; sulfate adenylyltransferase subunit 2: WT74_13235.
2) Adenylyl sulfate => 3'-Phosphoadenylyl sulfate. ATP + Adenylyl sulfate <=> ADP + 3'-Phosphoadenylyl sulfate (R00509, EC 2.7.1.25). Catalysed by adenylylsulfate kinase: WT74_11335.
3) 3'-Phosphoadenylyl sulfate => Sulfite. Thioredoxin + 3'-Phosphoadenylyl sulfate <=> Thioredoxin disulfide + Sulfite + Adenosine 3',5'-bisphosphate (R02021, EC 1.8.4.8). Catalysed by phosphoadenosine phosphosulfate reductase: WT74_13240.
4) Sulfite <=> Hydrogen sulfide. Hydrogen sulfide + 3 NADP+ + 3 H2O <=> Sulfite + 3 NADPH + 3 H+ (R00858, EC 1.8.1.2). Catalysed by sulfite reductase (NADPH) flavoprotein alpha-component: WT74_27520; sulfite reductase (NADPH) hemoprotein beta-component: WT74_13250, WT74_27400.

## Cysteine biosynthesis, serine => cysteine (module M00021, complete in this genome)
1) L-Serine => O-Acetyl-L-serine. L-Serine + Acetyl-CoA <=> O-Acetyl-L-serine + CoA (R00586, EC 2.3.1.30). Catalysed by serine O-acetyltransferase: WT74_10890, WT74_20565, WT74_21805.
2) O-Acetyl-L-serine + Hydrogen sulfide => L-Cysteine. O-Acetyl-L-serine + Hydrogen sulfide <=> L-Cysteine + Acetate (R00897, EC 2.5.1.47). Catalysed by cysteine synthase: WT74_09030, WT74_21570.

## Dimethylsulfoniopropionate (DMSP) degradation, demethylation pathway, DMSP => methanethiol (module M00990, partly present)
1) S,S-Dimethyl-beta-propiothetin => 3-(Methylthio)propanoate. Reaction R10333. No gene is listed for this step.
2) 3-(Methylthio)propanoate => 3-(Methylthio)propanoyl-CoA. ATP + 3-(Methylthio)propanoate + CoA <=> AMP + Diphosphate + 3-(Methylthio)propanoyl-CoA (R10820, EC 6.2.1.44). Catalysed by 3-(methylthio)propionyl---CoA ligase: WT74_09965, WT74_25910.
3) 3-(Methylthio)propanoyl-CoA => 3-(Methylthio)acryloyl-CoA. 3-(Methylthio)propanoyl-CoA + Acceptor <=> 3-(Methylthio)acryloyl-CoA + Reduced acceptor (R11130, EC 1.3.99.41). Catalysed by 3-(methylsulfanyl)propanoyl-CoA dehydrogenase: WT74_05310, WT74_14420, WT74_17035.
4) 3-(Methylthio)acryloyl-CoA => Methanethiol + Acetaldehyde. Reaction R10936. No gene is listed for this step.

## Further reactions
  Thiosulfate => Tetrathionate. 2 Thiosulfate + 2 Ferricytochrome c <=> Tetrathionate + 2 Ferrocytochrome c (R00029, EC 1.8.2.2). Catalysed by thiosulfate dehydrogenase: WT74_30855, WT74_31075.
  Sulfate <=> Adenylyl sulfate. ADP + Sulfate <=> Orthophosphate + Adenylyl sulfate (R00530, EC 2.7.7.5). Catalysed by sulfate adenylyltransferase (ADP) / ATP adenylyltransferase: WT74_17770.
  O-Succinyl-L-homoserine + Hydrogen sulfide => Succinate + L-Homocysteine. O-Succinyl-L-homoserine + Hydrogen sulfide <=> L-Homocysteine + Succinate (R01288, EC 2.5.1.-). Catalysed by O-succinylhomoserine sulfhydrylase: WT74_24275.
  Hydrogen sulfide => Polysulfide. n Hydrogen sulfide + n Quinone <=> Polysulfide + n Hydroquinone (R10152, EC 1.8.5.4). Catalysed by sulfide:quinone oxidoreductase: WT74_09220.
  Methanethiol => Hydrogen sulfide. Methanethiol + Oxygen + H2O <=> Hydrogen sulfide + Formaldehyde + Hydrogen peroxide (R01851, EC 1.8.3.4). Catalysed by methanethiol oxidase: WT74_13715.
  Thiosulfate => Sulfite. Thiosulfate + Cyanide ion <=> Sulfite + Thiocyanate (R01931, EC 2.8.1.1). Catalysed by thiosulfate/3-mercaptopyruvate sulfurtransferase: WT74_23715.
  L-Homoserine => O-Succinyl-L-homoserine. Succinyl-CoA + L-Homoserine <=> CoA + O-Succinyl-L-homoserine (R01777, EC 2.3.1.46). Catalysed by homoserine O-acetyltransferase/O-succinyltransferase: metX (WT74_16335).
  Alkanesulfonate => Sulfite. Alkanesulfonate + Reduced FMN + Oxygen <=> Aldehyde + FMN + Sulfite + H2O (R07210, EC 1.14.14.5). Catalysed by FMN reductase: WT74_30935; alkanesulfonate monooxygenase: WT74_08100, WT74_18620, WT74_18625, WT74_25720, WT74_26555.
  Methanesulfonic acid => Sulfite. Methanesulfonic acid + Reduced FMN + Oxygen <=> FMN + Sulfite + H2O + Formaldehyde (R10206, EC 1.14.14.34, 1.14.14.5). Catalysed by FMN reductase: WT74_30935; alkanesulfonate monooxygenase: WT74_08100, WT74_18620, WT74_18625, WT74_25720, WT74_26555.

## Other genes on the map
  WT74_15570: thiosulfate transporter subunit [K02048]
  WT74_08265: sulfate transporter subunit [K23163]
  WT74_08270: sulfate transporter [K02046]
  WT74_08275: sulfate ABC transporter permease [K02047]
  WT74_08280: sulfate ABC transporter ATP-binding protein [K02045; EC 7.3.2.3]
  WT74_15260: taurine ABC transporter substrate-binding protein [K15551]
  WT74_15250: taurine ABC transporter permease [K15552]
  WT74_15255: nitrate ABC transporter ATP-binding protein [K10831; EC 7.6.2.7]
  WT74_00315: nitrate ABC transporter substrate-binding protein [K15553]
  WT74_16535: ABC transporter substrate-binding protein [K15553]
  WT74_22090: nitrate ABC transporter substrate-binding protein [K15553]
  WT74_24485: ABC transporter substrate-binding protein [K15553]
  WT74_24525: nitrate ABC transporter substrate-binding protein [K15553]
  WT74_25690: sulfonate ABC transporter substrate-binding protein [K15553]
  WT74_25710: ABC transporter substrate-binding protein [K15553]
  WT74_26550: sulfonate ABC transporter substrate-binding protein [K15553]
  WT74_28225: sulfonate ABC transporter substrate-binding protein [K15553]
  WT74_00305: ABC transporter permease [K15554]
  WT74_08105: ABC transporter permease [K15554]
  WT74_16540: ABC transporter permease [K15554]
  WT74_24515: taurine ABC transporter permease [K15554]
  WT74_24520: sulfonate ABC transporter [K15554]
  WT74_25705: sulfonate ABC transporter permease [K15554]
  WT74_00310: mannosyltransferase [K15555; EC 7.6.2.14]
  WT74_08110: aliphatic sulfonate ABC transporter ATP-binding protein [K15555; EC 7.6.2.14]
  WT74_16545: sulfonate ABC transporter ATP-binding protein [K15555; EC 7.6.2.14]
  WT74_24510: sulfonate ABC transporter ATP-binding protein [K15555; EC 7.6.2.14]
  WT74_25700: ABC transporter [K15555; EC 7.6.2.14]

## Modules complete in this genome
  Cysteine biosynthesis, serine => cysteine (M00021)
  Assimilatory sulfate reduction, sulfate => H2S (M00176)
